ecModel (Yeast-Species-GEMs, ec_Tetrapisispora_phaffii_GEM): Reactions with no subsystem (part 4 of 16)
Organism: Tetrapisispora phaffii
3284 reactions and 586 genes.

600. inositol phosphomannosylinositol phosphoceramide B' (C26) [Golgi] SLIME rxn
   inositol phosphomannosylinositol phosphoceramide B' (C26) [Golgi] => 1.34258 inositol phosphomannosylinositol phosphoceramide backbone [Golgi] + 0.284483 C18:0 chain [cytoplasm] + 0.396698 C26:0 chain [cytoplasm]

601. M(IP)2C transport
   inositol phosphomannosylinositol phosphoceramide B' (C26) [Golgi] => inositol phosphomannosylinositol phosphoceramide B' (C26) [endoplasmic reticulum]

602. M(IP)2C transport (reversible)
   inositol phosphomannosylinositol phosphoceramide B' (C26) [endoplasmic reticulum] => inositol phosphomannosylinositol phosphoceramide B' (C26) [Golgi]

603. inositolphosphotransferase (PI (1-16:1, 2-16:1) MIPC-B' (C26)), EC 2.-.-.-
   mannosylinositol phosphorylceramide B' (C26) [Golgi] + 1-phosphatidyl-1D-myo-inositol (1-16:1, 2-16:1) [Golgi membrane] => inositol phosphomannosylinositol phosphoceramide B' (C26) [Golgi] + diglyceride (1-16:1, 2-16:1) [Golgi membrane]
   Genes: IPT1 [G8BN19_TETPH]

604. inositolphosphotransferase (PI (1-18:0, 2-16:1) MIPC-B' (C26)), EC 2.-.-.-
   mannosylinositol phosphorylceramide B' (C26) [Golgi] + 1-phosphatidyl-1D-myo-inositol (1-18:0, 2-16:1) [Golgi membrane] => inositol phosphomannosylinositol phosphoceramide B' (C26) [Golgi] + diglyceride (1-18:0, 2-16:1) [Golgi membrane]
   Genes: IPT1 [G8BN19_TETPH]

605. inositolphosphotransferase (PI (1-18:1, 2-16:1) MIPC-B' (C26)), EC 2.-.-.-
   mannosylinositol phosphorylceramide B' (C26) [Golgi] + 1-phosphatidyl-1D-myo-inositol (1-18:1, 2-16:1) [Golgi membrane] => inositol phosphomannosylinositol phosphoceramide B' (C26) [Golgi] + diglyceride (1-18:1, 2-16:1) [Golgi membrane]
   Genes: IPT1 [G8BN19_TETPH]

606. inositolphosphotransferase (PI (1-16:0, 2-18:1) MIPC-B' (C26)), EC 2.-.-.-
   mannosylinositol phosphorylceramide B' (C26) [Golgi] + 1-phosphatidyl-1D-myo-inositol (1-16:0, 2-18:1) [Golgi membrane] => inositol phosphomannosylinositol phosphoceramide B' (C26) [Golgi] + diglyceride (1-16:0, 2-18:1) [Golgi membrane]
   Genes: IPT1 [G8BN19_TETPH]

607. inositolphosphotransferase (PI (1-16:1, 2-18:1) MIPC-B' (C26)), EC 2.-.-.-
   mannosylinositol phosphorylceramide B' (C26) [Golgi] + 1-phosphatidyl-1D-myo-inositol (1-16:1, 2-18:1) [Golgi membrane] => inositol phosphomannosylinositol phosphoceramide B' (C26) [Golgi] + diglyceride (1-16:1, 2-18:1) [Golgi membrane]
   Genes: IPT1 [G8BN19_TETPH]

608. inositolphosphotransferase (PI (1-18:0, 2-18:1) MIPC-B' (C26)), EC 2.-.-.-
   mannosylinositol phosphorylceramide B' (C26) [Golgi] + 1-phosphatidyl-1D-myo-inositol (1-18:0, 2-18:1) [Golgi membrane] => inositol phosphomannosylinositol phosphoceramide B' (C26) [Golgi] + diglyceride (1-18:0, 2-18:1) [Golgi membrane]
   Genes: IPT1 [G8BN19_TETPH]

609. inositolphosphotransferase (PI (1-18:1, 2-18:1) MIPC-B' (C26)), EC 2.-.-.-
   mannosylinositol phosphorylceramide B' (C26) [Golgi] + 1-phosphatidyl-1D-myo-inositol (1-18:1, 2-18:1) [Golgi membrane] => inositol phosphomannosylinositol phosphoceramide B' (C26) [Golgi] + diglyceride (1-18:1, 2-18:1) [Golgi membrane]
   Genes: IPT1 [G8BN19_TETPH]

610. mannosylinositol phosphorylceramide B' (C26) [Golgi] SLIME rxn
   mannosylinositol phosphorylceramide B' (C26) [Golgi] => 1.10046 mannosylinositol phosphorylceramide backbone [Golgi] + 0.284483 C18:0 chain [cytoplasm] + 0.396698 C26:0 chain [cytoplasm]

611. MIPC transport
   mannosylinositol phosphorylceramide B' (C26) [Golgi] => mannosylinositol phosphorylceramide B' (C26) [endoplasmic reticulum]

612. MIPC transport (reversible)
   mannosylinositol phosphorylceramide B' (C26) [endoplasmic reticulum] => mannosylinositol phosphorylceramide B' (C26) [Golgi]

613. MIPC synthase, EC 2.-.-.-, 2.4.-.-
   GDP-alpha-D-mannose + inositol-P-ceramide B (C24) => GDP + mannosylinositol phosphorylceramide B (C24)  (Golgi)
   Genes: (CSG2 [G8BNL5_TETPH] and CSH1 [YBR161W]) or (CSG2 [G8BNL5_TETPH] and SUR1 [G8BXT0_TETPH])

614. inositolphosphotransferase (PI (1-16:0, 2-16:1) MIPC-B (C24)), EC 2.-.-.-
   mannosylinositol phosphorylceramide B (C24) [Golgi] + 1-phosphatidyl-1D-myo-inositol (1-16:0, 2-16:1) [Golgi membrane] => inositol phosphomannosylinositol phosphoceramide B (C24) [Golgi] + diglyceride (1-16:0, 2-16:1) [Golgi membrane]
   Genes: IPT1 [G8BN19_TETPH]

615. inositol phosphomannosylinositol phosphoceramide B (C24) [Golgi] SLIME rxn
   inositol phosphomannosylinositol phosphoceramide B (C24) [Golgi] => 1.31453 inositol phosphomannosylinositol phosphoceramide backbone [Golgi] + 0.284483 C18:0 chain [cytoplasm] + 0.368644 C24:0 chain [cytoplasm]

616. M(IP)2C transport
   inositol phosphomannosylinositol phosphoceramide B (C24) [Golgi] => inositol phosphomannosylinositol phosphoceramide B (C24) [endoplasmic reticulum]

617. M(IP)2C transport (reversible)
   inositol phosphomannosylinositol phosphoceramide B (C24) [endoplasmic reticulum] => inositol phosphomannosylinositol phosphoceramide B (C24) [Golgi]

618. inositolphosphotransferase (PI (1-16:1, 2-16:1) MIPC-B (C24)), EC 2.-.-.-
   mannosylinositol phosphorylceramide B (C24) [Golgi] + 1-phosphatidyl-1D-myo-inositol (1-16:1, 2-16:1) [Golgi membrane] => inositol phosphomannosylinositol phosphoceramide B (C24) [Golgi] + diglyceride (1-16:1, 2-16:1) [Golgi membrane]
   Genes: IPT1 [G8BN19_TETPH]

619. inositolphosphotransferase (PI (1-18:0, 2-16:1) MIPC-B (C24)), EC 2.-.-.-
   mannosylinositol phosphorylceramide B (C24) [Golgi] + 1-phosphatidyl-1D-myo-inositol (1-18:0, 2-16:1) [Golgi membrane] => inositol phosphomannosylinositol phosphoceramide B (C24) [Golgi] + diglyceride (1-18:0, 2-16:1) [Golgi membrane]
   Genes: IPT1 [G8BN19_TETPH]

620. inositolphosphotransferase (PI (1-18:1, 2-16:1) MIPC-B (C24)), EC 2.-.-.-
   mannosylinositol phosphorylceramide B (C24) [Golgi] + 1-phosphatidyl-1D-myo-inositol (1-18:1, 2-16:1) [Golgi membrane] => inositol phosphomannosylinositol phosphoceramide B (C24) [Golgi] + diglyceride (1-18:1, 2-16:1) [Golgi membrane]
   Genes: IPT1 [G8BN19_TETPH]

621. inositolphosphotransferase (PI (1-16:0, 2-18:1) MIPC-B (C24)), EC 2.-.-.-
   mannosylinositol phosphorylceramide B (C24) [Golgi] + 1-phosphatidyl-1D-myo-inositol (1-16:0, 2-18:1) [Golgi membrane] => inositol phosphomannosylinositol phosphoceramide B (C24) [Golgi] + diglyceride (1-16:0, 2-18:1) [Golgi membrane]
   Genes: IPT1 [G8BN19_TETPH]

622. inositolphosphotransferase (PI (1-16:1, 2-18:1) MIPC-B (C24)), EC 2.-.-.-
   mannosylinositol phosphorylceramide B (C24) [Golgi] + 1-phosphatidyl-1D-myo-inositol (1-16:1, 2-18:1) [Golgi membrane] => inositol phosphomannosylinositol phosphoceramide B (C24) [Golgi] + diglyceride (1-16:1, 2-18:1) [Golgi membrane]
   Genes: IPT1 [G8BN19_TETPH]

623. inositolphosphotransferase (PI (1-18:0, 2-18:1) MIPC-B (C24)), EC 2.-.-.-
   mannosylinositol phosphorylceramide B (C24) [Golgi] + 1-phosphatidyl-1D-myo-inositol (1-18:0, 2-18:1) [Golgi membrane] => inositol phosphomannosylinositol phosphoceramide B (C24) [Golgi] + diglyceride (1-18:0, 2-18:1) [Golgi membrane]
   Genes: IPT1 [G8BN19_TETPH]

624. inositolphosphotransferase (PI (1-18:1, 2-18:1) MIPC-B (C24)), EC 2.-.-.-
   mannosylinositol phosphorylceramide B (C24) [Golgi] + 1-phosphatidyl-1D-myo-inositol (1-18:1, 2-18:1) [Golgi membrane] => inositol phosphomannosylinositol phosphoceramide B (C24) [Golgi] + diglyceride (1-18:1, 2-18:1) [Golgi membrane]
   Genes: IPT1 [G8BN19_TETPH]

625. mannosylinositol phosphorylceramide B (C24) [Golgi] SLIME rxn
   mannosylinositol phosphorylceramide B (C24) [Golgi] => 1.07241 mannosylinositol phosphorylceramide backbone [Golgi] + 0.284483 C18:0 chain [cytoplasm] + 0.368644 C24:0 chain [cytoplasm]

626. MIPC transport
   mannosylinositol phosphorylceramide B (C24) [Golgi] => mannosylinositol phosphorylceramide B (C24) [endoplasmic reticulum]

627. MIPC transport (reversible)
   mannosylinositol phosphorylceramide B (C24) [endoplasmic reticulum] => mannosylinositol phosphorylceramide B (C24) [Golgi]

628. MIPC synthase, EC 2.-.-.-, 2.4.-.-
   GDP-alpha-D-mannose + inositol-P-ceramide B (C26) => GDP + mannosylinositol phosphorylceramide B (C26)  (Golgi)
   Genes: (CSG2 [G8BNL5_TETPH] and CSH1 [YBR161W]) or (CSG2 [G8BNL5_TETPH] and SUR1 [G8BXT0_TETPH])

629. inositolphosphotransferase (PI (1-16:0, 2-16:1) MIPC-B (C26)), EC 2.-.-.-
   mannosylinositol phosphorylceramide B (C26) [Golgi] + 1-phosphatidyl-1D-myo-inositol (1-16:0, 2-16:1) [Golgi membrane] => inositol phosphomannosylinositol phosphoceramide B (C26) [Golgi] + diglyceride (1-16:0, 2-16:1) [Golgi membrane]
   Genes: IPT1 [G8BN19_TETPH]

630. inositol phosphomannosylinositol phosphoceramide B (C26) [Golgi] SLIME rxn
   inositol phosphomannosylinositol phosphoceramide B (C26) [Golgi] => 1.34258 inositol phosphomannosylinositol phosphoceramide backbone [Golgi] + 0.284483 C18:0 chain [cytoplasm] + 0.396698 C26:0 chain [cytoplasm]

631. M(IP)2C transport
   inositol phosphomannosylinositol phosphoceramide B (C26) [Golgi] => inositol phosphomannosylinositol phosphoceramide B (C26) [endoplasmic reticulum]

632. M(IP)2C transport (reversible)
   inositol phosphomannosylinositol phosphoceramide B (C26) [endoplasmic reticulum] => inositol phosphomannosylinositol phosphoceramide B (C26) [Golgi]

633. inositolphosphotransferase (PI (1-16:1, 2-16:1) MIPC-B (C26)), EC 2.-.-.-
   mannosylinositol phosphorylceramide B (C26) [Golgi] + 1-phosphatidyl-1D-myo-inositol (1-16:1, 2-16:1) [Golgi membrane] => inositol phosphomannosylinositol phosphoceramide B (C26) [Golgi] + diglyceride (1-16:1, 2-16:1) [Golgi membrane]
   Genes: IPT1 [G8BN19_TETPH]

634. inositolphosphotransferase (PI (1-18:0, 2-16:1) MIPC-B (C26)), EC 2.-.-.-
   mannosylinositol phosphorylceramide B (C26) [Golgi] + 1-phosphatidyl-1D-myo-inositol (1-18:0, 2-16:1) [Golgi membrane] => inositol phosphomannosylinositol phosphoceramide B (C26) [Golgi] + diglyceride (1-18:0, 2-16:1) [Golgi membrane]
   Genes: IPT1 [G8BN19_TETPH]

635. inositolphosphotransferase (PI (1-18:1, 2-16:1) MIPC-B (C26)), EC 2.-.-.-
   mannosylinositol phosphorylceramide B (C26) [Golgi] + 1-phosphatidyl-1D-myo-inositol (1-18:1, 2-16:1) [Golgi membrane] => inositol phosphomannosylinositol phosphoceramide B (C26) [Golgi] + diglyceride (1-18:1, 2-16:1) [Golgi membrane]
   Genes: IPT1 [G8BN19_TETPH]

636. inositolphosphotransferase (PI (1-16:0, 2-18:1) MIPC-B (C26)), EC 2.-.-.-
   mannosylinositol phosphorylceramide B (C26) [Golgi] + 1-phosphatidyl-1D-myo-inositol (1-16:0, 2-18:1) [Golgi membrane] => inositol phosphomannosylinositol phosphoceramide B (C26) [Golgi] + diglyceride (1-16:0, 2-18:1) [Golgi membrane]
   Genes: IPT1 [G8BN19_TETPH]

637. inositolphosphotransferase (PI (1-16:1, 2-18:1) MIPC-B (C26)), EC 2.-.-.-
   mannosylinositol phosphorylceramide B (C26) [Golgi] + 1-phosphatidyl-1D-myo-inositol (1-16:1, 2-18:1) [Golgi membrane] => inositol phosphomannosylinositol phosphoceramide B (C26) [Golgi] + diglyceride (1-16:1, 2-18:1) [Golgi membrane]
   Genes: IPT1 [G8BN19_TETPH]

638. inositolphosphotransferase (PI (1-18:0, 2-18:1) MIPC-B (C26)), EC 2.-.-.-
   mannosylinositol phosphorylceramide B (C26) [Golgi] + 1-phosphatidyl-1D-myo-inositol (1-18:0, 2-18:1) [Golgi membrane] => inositol phosphomannosylinositol phosphoceramide B (C26) [Golgi] + diglyceride (1-18:0, 2-18:1) [Golgi membrane]
   Genes: IPT1 [G8BN19_TETPH]

639. inositolphosphotransferase (PI (1-18:1, 2-18:1) MIPC-B (C26)), EC 2.-.-.-
   mannosylinositol phosphorylceramide B (C26) [Golgi] + 1-phosphatidyl-1D-myo-inositol (1-18:1, 2-18:1) [Golgi membrane] => inositol phosphomannosylinositol phosphoceramide B (C26) [Golgi] + diglyceride (1-18:1, 2-18:1) [Golgi membrane]
   Genes: IPT1 [G8BN19_TETPH]

640. mannosylinositol phosphorylceramide B (C26) [Golgi] SLIME rxn
   mannosylinositol phosphorylceramide B (C26) [Golgi] => 1.10046 mannosylinositol phosphorylceramide backbone [Golgi] + 0.284483 C18:0 chain [cytoplasm] + 0.396698 C26:0 chain [cytoplasm]

641. MIPC transport
   mannosylinositol phosphorylceramide B (C26) [Golgi] => mannosylinositol phosphorylceramide B (C26) [endoplasmic reticulum]

642. MIPC transport (reversible)
   mannosylinositol phosphorylceramide B (C26) [endoplasmic reticulum] => mannosylinositol phosphorylceramide B (C26) [Golgi]

643. MIPC synthase, EC 2.-.-.-, 2.4.-.-
   GDP-alpha-D-mannose + inositol-P-ceramide C (C24) => GDP + mannosylinositol phosphorylceramide C (C24)  (Golgi)
   Genes: (CSG2 [G8BNL5_TETPH] and CSH1 [YBR161W]) or (CSG2 [G8BNL5_TETPH] and SUR1 [G8BXT0_TETPH])

644. inositolphosphotransferase (PI (1-16:0, 2-16:1) MIPC-C (C24)), EC 2.-.-.-
   mannosylinositol phosphorylceramide C (C24) [Golgi] + 1-phosphatidyl-1D-myo-inositol (1-16:0, 2-16:1) [Golgi membrane] => inositol phosphomannosylinositol phosphoceramide C (C24) [Golgi] + diglyceride (1-16:0, 2-16:1) [Golgi membrane]
   Genes: IPT1 [G8BN19_TETPH]

645. inositol phosphomannosylinositol phosphoceramide C (C24) [Golgi] SLIME rxn
   inositol phosphomannosylinositol phosphoceramide C (C24) [Golgi] => 1.33053 inositol phosphomannosylinositol phosphoceramide backbone [Golgi] + 0.284483 C18:0 chain [cytoplasm] + 0.368644 C24:0 chain [cytoplasm]

646. M(IP)2C transport
   inositol phosphomannosylinositol phosphoceramide C (C24) [Golgi] => inositol phosphomannosylinositol phosphoceramide C (C24) [endoplasmic reticulum]

647. M(IP)2C transport (reversible)
   inositol phosphomannosylinositol phosphoceramide C (C24) [endoplasmic reticulum] => inositol phosphomannosylinositol phosphoceramide C (C24) [Golgi]

648. inositolphosphotransferase (PI (1-16:1, 2-16:1) MIPC-C (C24)), EC 2.-.-.-
   mannosylinositol phosphorylceramide C (C24) [Golgi] + 1-phosphatidyl-1D-myo-inositol (1-16:1, 2-16:1) [Golgi membrane] => inositol phosphomannosylinositol phosphoceramide C (C24) [Golgi] + diglyceride (1-16:1, 2-16:1) [Golgi membrane]
   Genes: IPT1 [G8BN19_TETPH]

649. inositolphosphotransferase (PI (1-18:0, 2-16:1) MIPC-C (C24)), EC 2.-.-.-
   mannosylinositol phosphorylceramide C (C24) [Golgi] + 1-phosphatidyl-1D-myo-inositol (1-18:0, 2-16:1) [Golgi membrane] => inositol phosphomannosylinositol phosphoceramide C (C24) [Golgi] + diglyceride (1-18:0, 2-16:1) [Golgi membrane]
   Genes: IPT1 [G8BN19_TETPH]

650. inositolphosphotransferase (PI (1-18:1, 2-16:1) MIPC-C (C24)), EC 2.-.-.-
   mannosylinositol phosphorylceramide C (C24) [Golgi] + 1-phosphatidyl-1D-myo-inositol (1-18:1, 2-16:1) [Golgi membrane] => inositol phosphomannosylinositol phosphoceramide C (C24) [Golgi] + diglyceride (1-18:1, 2-16:1) [Golgi membrane]
   Genes: IPT1 [G8BN19_TETPH]

651. inositolphosphotransferase (PI (1-16:0, 2-18:1) MIPC-C (C24)), EC 2.-.-.-
   mannosylinositol phosphorylceramide C (C24) [Golgi] + 1-phosphatidyl-1D-myo-inositol (1-16:0, 2-18:1) [Golgi membrane] => inositol phosphomannosylinositol phosphoceramide C (C24) [Golgi] + diglyceride (1-16:0, 2-18:1) [Golgi membrane]
   Genes: IPT1 [G8BN19_TETPH]

652. inositolphosphotransferase (PI (1-16:1, 2-18:1) MIPC-C (C24)), EC 2.-.-.-
   mannosylinositol phosphorylceramide C (C24) [Golgi] + 1-phosphatidyl-1D-myo-inositol (1-16:1, 2-18:1) [Golgi membrane] => inositol phosphomannosylinositol phosphoceramide C (C24) [Golgi] + diglyceride (1-16:1, 2-18:1) [Golgi membrane]
   Genes: IPT1 [G8BN19_TETPH]

653. inositolphosphotransferase (PI (1-18:0, 2-18:1) MIPC-C (C24)), EC 2.-.-.-
   mannosylinositol phosphorylceramide C (C24) [Golgi] + 1-phosphatidyl-1D-myo-inositol (1-18:0, 2-18:1) [Golgi membrane] => inositol phosphomannosylinositol phosphoceramide C (C24) [Golgi] + diglyceride (1-18:0, 2-18:1) [Golgi membrane]
   Genes: IPT1 [G8BN19_TETPH]

654. inositolphosphotransferase (PI (1-18:1, 2-18:1) MIPC-C (C24)), EC 2.-.-.-
   mannosylinositol phosphorylceramide C (C24) [Golgi] + 1-phosphatidyl-1D-myo-inositol (1-18:1, 2-18:1) [Golgi membrane] => inositol phosphomannosylinositol phosphoceramide C (C24) [Golgi] + diglyceride (1-18:1, 2-18:1) [Golgi membrane]
   Genes: IPT1 [G8BN19_TETPH]

655. mannosylinositol phosphorylceramide C (C24) [Golgi] SLIME rxn
   mannosylinositol phosphorylceramide C (C24) [Golgi] => 1.08841 mannosylinositol phosphorylceramide backbone [Golgi] + 0.284483 C18:0 chain [cytoplasm] + 0.368644 C24:0 chain [cytoplasm]

656. MIPC transport
   mannosylinositol phosphorylceramide C (C24) [Golgi] => mannosylinositol phosphorylceramide C (C24) [endoplasmic reticulum]

657. MIPC transport (reversible)
   mannosylinositol phosphorylceramide C (C24) [endoplasmic reticulum] => mannosylinositol phosphorylceramide C (C24) [Golgi]

658. MIPC synthase, EC 2.-.-.-, 2.4.-.-
   GDP-alpha-D-mannose + inositol-P-ceramide C (C26) => GDP + mannosylinositol phosphorylceramide C (C26)  (Golgi)
   Genes: (CSG2 [G8BNL5_TETPH] and CSH1 [YBR161W]) or (CSG2 [G8BNL5_TETPH] and SUR1 [G8BXT0_TETPH])

659. inositolphosphotransferase (PI (1-16:0, 2-16:1) MIPC-C (C26)), EC 2.-.-.-
   mannosylinositol phosphorylceramide C (C26) [Golgi] + 1-phosphatidyl-1D-myo-inositol (1-16:0, 2-16:1) [Golgi membrane] => inositol phosphomannosylinositol phosphoceramide C (C26) [Golgi] + diglyceride (1-16:0, 2-16:1) [Golgi membrane]
   Genes: IPT1 [G8BN19_TETPH]

660. inositol phosphomannosylinositol phosphoceramide C (C26) [Golgi] SLIME rxn
   inositol phosphomannosylinositol phosphoceramide C (C26) [Golgi] => 1.35858 inositol phosphomannosylinositol phosphoceramide backbone [Golgi] + 0.284483 C18:0 chain [cytoplasm] + 0.396698 C26:0 chain [cytoplasm]

661. M(IP)2C transport
   inositol phosphomannosylinositol phosphoceramide C (C26) [Golgi] => inositol phosphomannosylinositol phosphoceramide C (C26) [endoplasmic reticulum]

662. M(IP)2C transport (reversible)
   inositol phosphomannosylinositol phosphoceramide C (C26) [endoplasmic reticulum] => inositol phosphomannosylinositol phosphoceramide C (C26) [Golgi]

663. inositolphosphotransferase (PI (1-16:1, 2-16:1) MIPC-C (C26)), EC 2.-.-.-
   mannosylinositol phosphorylceramide C (C26) [Golgi] + 1-phosphatidyl-1D-myo-inositol (1-16:1, 2-16:1) [Golgi membrane] => inositol phosphomannosylinositol phosphoceramide C (C26) [Golgi] + diglyceride (1-16:1, 2-16:1) [Golgi membrane]
   Genes: IPT1 [G8BN19_TETPH]

664. inositolphosphotransferase (PI (1-18:0, 2-16:1) MIPC-C (C26)), EC 2.-.-.-
   mannosylinositol phosphorylceramide C (C26) [Golgi] + 1-phosphatidyl-1D-myo-inositol (1-18:0, 2-16:1) [Golgi membrane] => inositol phosphomannosylinositol phosphoceramide C (C26) [Golgi] + diglyceride (1-18:0, 2-16:1) [Golgi membrane]
   Genes: IPT1 [G8BN19_TETPH]

665. inositolphosphotransferase (PI (1-18:1, 2-16:1) MIPC-C (C26)), EC 2.-.-.-
   mannosylinositol phosphorylceramide C (C26) [Golgi] + 1-phosphatidyl-1D-myo-inositol (1-18:1, 2-16:1) [Golgi membrane] => inositol phosphomannosylinositol phosphoceramide C (C26) [Golgi] + diglyceride (1-18:1, 2-16:1) [Golgi membrane]
   Genes: IPT1 [G8BN19_TETPH]

666. inositolphosphotransferase (PI (1-16:0, 2-18:1) MIPC-C (C26)), EC 2.-.-.-
   mannosylinositol phosphorylceramide C (C26) [Golgi] + 1-phosphatidyl-1D-myo-inositol (1-16:0, 2-18:1) [Golgi membrane] => inositol phosphomannosylinositol phosphoceramide C (C26) [Golgi] + diglyceride (1-16:0, 2-18:1) [Golgi membrane]
   Genes: IPT1 [G8BN19_TETPH]

667. inositolphosphotransferase (PI (1-16:1, 2-18:1) MIPC-C (C26)), EC 2.-.-.-
   mannosylinositol phosphorylceramide C (C26) [Golgi] + 1-phosphatidyl-1D-myo-inositol (1-16:1, 2-18:1) [Golgi membrane] => inositol phosphomannosylinositol phosphoceramide C (C26) [Golgi] + diglyceride (1-16:1, 2-18:1) [Golgi membrane]
   Genes: IPT1 [G8BN19_TETPH]

668. inositolphosphotransferase (PI (1-18:0, 2-18:1) MIPC-C (C26)), EC 2.-.-.-
   mannosylinositol phosphorylceramide C (C26) [Golgi] + 1-phosphatidyl-1D-myo-inositol (1-18:0, 2-18:1) [Golgi membrane] => inositol phosphomannosylinositol phosphoceramide C (C26) [Golgi] + diglyceride (1-18:0, 2-18:1) [Golgi membrane]
   Genes: IPT1 [G8BN19_TETPH]

669. inositolphosphotransferase (PI (1-18:1, 2-18:1) MIPC-C (C26)), EC 2.-.-.-
   mannosylinositol phosphorylceramide C (C26) [Golgi] + 1-phosphatidyl-1D-myo-inositol (1-18:1, 2-18:1) [Golgi membrane] => inositol phosphomannosylinositol phosphoceramide C (C26) [Golgi] + diglyceride (1-18:1, 2-18:1) [Golgi membrane]
   Genes: IPT1 [G8BN19_TETPH]

670. mannosylinositol phosphorylceramide C (C26) [Golgi] SLIME rxn
   mannosylinositol phosphorylceramide C (C26) [Golgi] => 1.11646 mannosylinositol phosphorylceramide backbone [Golgi] + 0.284483 C18:0 chain [cytoplasm] + 0.396698 C26:0 chain [cytoplasm]

671. MIPC transport
   mannosylinositol phosphorylceramide C (C26) [Golgi] => mannosylinositol phosphorylceramide C (C26) [endoplasmic reticulum]

672. MIPC transport (reversible)
   mannosylinositol phosphorylceramide C (C26) [endoplasmic reticulum] => mannosylinositol phosphorylceramide C (C26) [Golgi]

673. MIPC synthase, EC 2.-.-.-, 2.4.-.-
   GDP-alpha-D-mannose + inositol-P-ceramide D (C24) => GDP + mannosylinositol phosphorylceramide D (C24)  (Golgi)
   Genes: (CSG2 [G8BNL5_TETPH] and CSH1 [YBR161W]) or (CSG2 [G8BNL5_TETPH] and SUR1 [G8BXT0_TETPH])

674. inositolphosphotransferase (PI (1-16:0, 2-16:1) MIPC-D (C24)), EC 2.-.-.-
   mannosylinositol phosphorylceramide D (C24) [Golgi] + 1-phosphatidyl-1D-myo-inositol (1-16:0, 2-16:1) [Golgi membrane] => inositol phosphomannosylinositol phosphoceramide D (C24) [Golgi] + diglyceride (1-16:0, 2-16:1) [Golgi membrane]
   Genes: IPT1 [G8BN19_TETPH]

675. inositol phosphomannosylinositol phosphoceramide D (C24) [Golgi] SLIME rxn
   inositol phosphomannosylinositol phosphoceramide D (C24) [Golgi] => 1.34653 inositol phosphomannosylinositol phosphoceramide backbone [Golgi] + 0.284483 C18:0 chain [cytoplasm] + 0.368644 C24:0 chain [cytoplasm]

676. M(IP)2C transport
   inositol phosphomannosylinositol phosphoceramide D (C24) [Golgi] => inositol phosphomannosylinositol phosphoceramide D (C24) [endoplasmic reticulum]

677. M(IP)2C transport (reversible)
   inositol phosphomannosylinositol phosphoceramide D (C24) [endoplasmic reticulum] => inositol phosphomannosylinositol phosphoceramide D (C24) [Golgi]

678. inositolphosphotransferase (PI (1-16:1, 2-16:1) MIPC-D (C24)), EC 2.-.-.-
   mannosylinositol phosphorylceramide D (C24) [Golgi] + 1-phosphatidyl-1D-myo-inositol (1-16:1, 2-16:1) [Golgi membrane] => inositol phosphomannosylinositol phosphoceramide D (C24) [Golgi] + diglyceride (1-16:1, 2-16:1) [Golgi membrane]
   Genes: IPT1 [G8BN19_TETPH]

679. inositolphosphotransferase (PI (1-18:0, 2-16:1) MIPC-D (C24)), EC 2.-.-.-
   mannosylinositol phosphorylceramide D (C24) [Golgi] + 1-phosphatidyl-1D-myo-inositol (1-18:0, 2-16:1) [Golgi membrane] => inositol phosphomannosylinositol phosphoceramide D (C24) [Golgi] + diglyceride (1-18:0, 2-16:1) [Golgi membrane]
   Genes: IPT1 [G8BN19_TETPH]

680. inositolphosphotransferase (PI (1-18:1, 2-16:1) MIPC-D (C24)), EC 2.-.-.-
   mannosylinositol phosphorylceramide D (C24) [Golgi] + 1-phosphatidyl-1D-myo-inositol (1-18:1, 2-16:1) [Golgi membrane] => inositol phosphomannosylinositol phosphoceramide D (C24) [Golgi] + diglyceride (1-18:1, 2-16:1) [Golgi membrane]
   Genes: IPT1 [G8BN19_TETPH]

681. inositolphosphotransferase (PI (1-16:0, 2-18:1) MIPC-D (C24)), EC 2.-.-.-
   mannosylinositol phosphorylceramide D (C24) [Golgi] + 1-phosphatidyl-1D-myo-inositol (1-16:0, 2-18:1) [Golgi membrane] => inositol phosphomannosylinositol phosphoceramide D (C24) [Golgi] + diglyceride (1-16:0, 2-18:1) [Golgi membrane]
   Genes: IPT1 [G8BN19_TETPH]

682. inositolphosphotransferase (PI (1-16:1, 2-18:1) MIPC-D (C24)), EC 2.-.-.-
   mannosylinositol phosphorylceramide D (C24) [Golgi] + 1-phosphatidyl-1D-myo-inositol (1-16:1, 2-18:1) [Golgi membrane] => inositol phosphomannosylinositol phosphoceramide D (C24) [Golgi] + diglyceride (1-16:1, 2-18:1) [Golgi membrane]
   Genes: IPT1 [G8BN19_TETPH]

683. inositolphosphotransferase (PI (1-18:0, 2-18:1) MIPC-D (C24)), EC 2.-.-.-
   mannosylinositol phosphorylceramide D (C24) [Golgi] + 1-phosphatidyl-1D-myo-inositol (1-18:0, 2-18:1) [Golgi membrane] => inositol phosphomannosylinositol phosphoceramide D (C24) [Golgi] + diglyceride (1-18:0, 2-18:1) [Golgi membrane]
   Genes: IPT1 [G8BN19_TETPH]

684. inositolphosphotransferase (PI (1-18:1, 2-18:1) MIPC-D (C24)), EC 2.-.-.-
   mannosylinositol phosphorylceramide D (C24) [Golgi] + 1-phosphatidyl-1D-myo-inositol (1-18:1, 2-18:1) [Golgi membrane] => inositol phosphomannosylinositol phosphoceramide D (C24) [Golgi] + diglyceride (1-18:1, 2-18:1) [Golgi membrane]
   Genes: IPT1 [G8BN19_TETPH]

685. mannosylinositol phosphorylceramide D (C24) [Golgi] SLIME rxn
   mannosylinositol phosphorylceramide D (C24) [Golgi] => 1.1044 mannosylinositol phosphorylceramide backbone [Golgi] + 0.284483 C18:0 chain [cytoplasm] + 0.368644 C24:0 chain [cytoplasm]

686. MIPC transport
   mannosylinositol phosphorylceramide D (C24) [Golgi] => mannosylinositol phosphorylceramide D (C24) [endoplasmic reticulum]

687. MIPC transport (reversible)
   mannosylinositol phosphorylceramide D (C24) [endoplasmic reticulum] => mannosylinositol phosphorylceramide D (C24) [Golgi]

688. MIPC synthase, EC 2.-.-.-, 2.4.-.-
   GDP-alpha-D-mannose + inositol-P-ceramide D (C26) => GDP + mannosylinositol phosphorylceramide D (C26)  (Golgi)
   Genes: (CSG2 [G8BNL5_TETPH] and CSH1 [YBR161W]) or (CSG2 [G8BNL5_TETPH] and SUR1 [G8BXT0_TETPH])

689. inositolphosphotransferase (PI (1-16:0, 2-16:1) MIPC-D (C26)), EC 2.-.-.-
   mannosylinositol phosphorylceramide D (C26) [Golgi] + 1-phosphatidyl-1D-myo-inositol (1-16:0, 2-16:1) [Golgi membrane] => inositol phosphomannosylinositol phosphoceramide D (C26) [Golgi] + diglyceride (1-16:0, 2-16:1) [Golgi membrane]
   Genes: IPT1 [G8BN19_TETPH]

690. inositol phosphomannosylinositol phosphoceramide D (C26) [Golgi] SLIME rxn
   inositol phosphomannosylinositol phosphoceramide D (C26) [Golgi] => 1.37458 inositol phosphomannosylinositol phosphoceramide backbone [Golgi] + 0.284483 C18:0 chain [cytoplasm] + 0.396698 C26:0 chain [cytoplasm]

691. M(IP)2C transport
   inositol phosphomannosylinositol phosphoceramide D (C26) [Golgi] => inositol phosphomannosylinositol phosphoceramide D (C26) [endoplasmic reticulum]

692. M(IP)2C transport (reversible)
   inositol phosphomannosylinositol phosphoceramide D (C26) [endoplasmic reticulum] => inositol phosphomannosylinositol phosphoceramide D (C26) [Golgi]

693. inositolphosphotransferase (PI (1-16:1, 2-16:1) MIPC-D (C26)), EC 2.-.-.-
   mannosylinositol phosphorylceramide D (C26) [Golgi] + 1-phosphatidyl-1D-myo-inositol (1-16:1, 2-16:1) [Golgi membrane] => inositol phosphomannosylinositol phosphoceramide D (C26) [Golgi] + diglyceride (1-16:1, 2-16:1) [Golgi membrane]
   Genes: IPT1 [G8BN19_TETPH]

694. inositolphosphotransferase (PI (1-18:0, 2-16:1) MIPC-D (C26)), EC 2.-.-.-
   mannosylinositol phosphorylceramide D (C26) [Golgi] + 1-phosphatidyl-1D-myo-inositol (1-18:0, 2-16:1) [Golgi membrane] => inositol phosphomannosylinositol phosphoceramide D (C26) [Golgi] + diglyceride (1-18:0, 2-16:1) [Golgi membrane]
   Genes: IPT1 [G8BN19_TETPH]

695. inositolphosphotransferase (PI (1-18:1, 2-16:1) MIPC-D (C26)), EC 2.-.-.-
   mannosylinositol phosphorylceramide D (C26) [Golgi] + 1-phosphatidyl-1D-myo-inositol (1-18:1, 2-16:1) [Golgi membrane] => inositol phosphomannosylinositol phosphoceramide D (C26) [Golgi] + diglyceride (1-18:1, 2-16:1) [Golgi membrane]
   Genes: IPT1 [G8BN19_TETPH]

696. inositolphosphotransferase (PI (1-16:0, 2-18:1) MIPC-D (C26)), EC 2.-.-.-
   mannosylinositol phosphorylceramide D (C26) [Golgi] + 1-phosphatidyl-1D-myo-inositol (1-16:0, 2-18:1) [Golgi membrane] => inositol phosphomannosylinositol phosphoceramide D (C26) [Golgi] + diglyceride (1-16:0, 2-18:1) [Golgi membrane]
   Genes: IPT1 [G8BN19_TETPH]

697. inositolphosphotransferase (PI (1-16:1, 2-18:1) MIPC-D (C26)), EC 2.-.-.-
   mannosylinositol phosphorylceramide D (C26) [Golgi] + 1-phosphatidyl-1D-myo-inositol (1-16:1, 2-18:1) [Golgi membrane] => inositol phosphomannosylinositol phosphoceramide D (C26) [Golgi] + diglyceride (1-16:1, 2-18:1) [Golgi membrane]
   Genes: IPT1 [G8BN19_TETPH]

698. inositolphosphotransferase (PI (1-18:0, 2-18:1) MIPC-D (C26)), EC 2.-.-.-
   mannosylinositol phosphorylceramide D (C26) [Golgi] + 1-phosphatidyl-1D-myo-inositol (1-18:0, 2-18:1) [Golgi membrane] => inositol phosphomannosylinositol phosphoceramide D (C26) [Golgi] + diglyceride (1-18:0, 2-18:1) [Golgi membrane]
   Genes: IPT1 [G8BN19_TETPH]

699. inositolphosphotransferase (PI (1-18:1, 2-18:1) MIPC-D (C26)), EC 2.-.-.-
   mannosylinositol phosphorylceramide D (C26) [Golgi] + 1-phosphatidyl-1D-myo-inositol (1-18:1, 2-18:1) [Golgi membrane] => inositol phosphomannosylinositol phosphoceramide D (C26) [Golgi] + diglyceride (1-18:1, 2-18:1) [Golgi membrane]
   Genes: IPT1 [G8BN19_TETPH]

700. mannosylinositol phosphorylceramide D (C26) [Golgi] SLIME rxn
   mannosylinositol phosphorylceramide D (C26) [Golgi] => 1.13246 mannosylinositol phosphorylceramide backbone [Golgi] + 0.284483 C18:0 chain [cytoplasm] + 0.396698 C26:0 chain [cytoplasm]

701. MIPC transport
   mannosylinositol phosphorylceramide D (C26) [Golgi] => mannosylinositol phosphorylceramide D (C26) [endoplasmic reticulum]

702. MIPC transport (reversible)
   mannosylinositol phosphorylceramide D (C26) [endoplasmic reticulum] => mannosylinositol phosphorylceramide D (C26) [Golgi]

703. GDP-alpha-D-mannose transport (reversible)
   GDP-alpha-D-mannose [Golgi] => GDP-alpha-D-mannose [cytoplasm]
   Genes: VRG4 [G8BTX2_TETPH]

704. GDP-alpha-D-mannose transport
   GDP-alpha-D-mannose [cytoplasm] => GDP-alpha-D-mannose [Golgi]
   Genes: VRG4 [G8BTX2_TETPH]

705. GMP transport via proton symport (reversible)
   GMP [cytoplasm] + H+ [cytoplasm] => H+ [extracellular] + GMP [extracellular]

706. GMP transport via proton symport
   H+ [extracellular] + GMP [extracellular] => GMP [cytoplasm] + H+ [cytoplasm]

707. thioredoxin, EC 1.11.1.15
   hydrogen peroxide + TRX1 => 2 H2O + TRX1 disulphide  (nucleus)
   Genes: (TRX2 [G8BWZ8_TETPH] and DOT5 [G8BQS1_TETPH]) or (DOT5 [G8BQS1_TETPH] and TRX1 [YLR043C])

708. spontaneous kynurenic acid to quinaldic acid
   kynurenic acid => quinaldic acid  (cytoplasm)

709. spontaneous 2-amino-3-carboxymuconate-6-semialdehyde to quinolinate
   2-amino-3-carboxymuconate-6-semialdehyde => H2O + quinolinate  (cytoplasm)

710. quinolinate transport
   quinolinate [cytoplasm] => quinolinate [mitochondrion]

711. quinolinate transport (reversible)
   quinolinate [mitochondrion] => quinolinate [cytoplasm]

712. 2-enoyl-CoA hydratase (3-hydroxydecanoyl-CoA), EC 1.1.1.n12, 4.2.1.119
   H2O + trans-dec-2-enoyl-CoA => (R)-3-hydroxydecanoyl-CoA  (peroxisome)
   Genes: FOX2 [G8BWA6_TETPH]

713. 3-hydroxyacyl-CoA dehydrogenase (3-oxodecanoyl-CoA), EC 1.1.1.n12, 4.2.1.119
   (R)-3-hydroxydecanoyl-CoA + NAD => 3-oxodecanoyl-CoA + H+ + NADH  (peroxisome)
   Genes: FOX2 [G8BWA6_TETPH]

714. 2-enoyl-CoA hydratase (3-hydroxydodecanoyl-CoA), EC 1.1.1.n12, 4.2.1.119
   H2O + trans-dodec-2-enoyl-CoA => (R)-3-hydroxylauroyl-CoA  (peroxisome)
   Genes: FOX2 [G8BWA6_TETPH]

715. 3-hydroxyacyl-CoA dehydrogenase (3-oxododecanoyl-CoA), EC 1.1.1.n12, 4.2.1.119
   (R)-3-hydroxylauroyl-CoA + NAD => 3-oxolauroyl-CoA + H+ + NADH  (peroxisome)
   Genes: FOX2 [G8BWA6_TETPH]

716. 2-enoyl-CoA hydratase (3-hydroxytetradecanoyl-CoA), EC 1.1.1.n12, 4.2.1.119
   H2O + trans-tetradec-2-enoyl-CoA => (S)-3-hydroxytetradecanoyl-CoA  (peroxisome)
   Genes: FOX2 [G8BWA6_TETPH]

717. 3-hydroxyacyl-CoA dehydrogenase (3-oxotetradecanoyl-CoA), EC 1.1.1.n12, 4.2.1.119
   (S)-3-hydroxytetradecanoyl-CoA + NAD => 3-oxotetradecanoyl-CoA + H+ + NADH  (peroxisome)
   Genes: FOX2 [G8BWA6_TETPH]

718. 2-enoyl-CoA hydratase (3-hydroxyhexadecanoyl-CoA), EC 1.1.1.n12, 4.2.1.119
   H2O + hexadec-2-enoyl-CoA => (S)-3-hydroxypalmitoyl-CoA  (peroxisome)
   Genes: FOX2 [G8BWA6_TETPH]

719. 3-hydroxyacyl-CoA dehydrogenase (3-oxohexadecanoyl-CoA), EC 1.1.1.n12, 4.2.1.119
   (S)-3-hydroxypalmitoyl-CoA + NAD => 3-oxopalmitoyl-CoA + H+ + NADH  (peroxisome)
   Genes: FOX2 [G8BWA6_TETPH]

720. 2-enoyl-CoA hydratase (3-hydroxyoctadecanoyl-CoA), EC 1.1.1.n12, 4.2.1.119
   H2O + trans-octadec-2-enoyl-CoA => 3-hydroxyoctadecanoyl-CoA  (peroxisome)
   Genes: FOX2 [G8BWA6_TETPH]

721. 3-hydroxyacyl-CoA dehydrogenase (3-oxooctadecanoyl-CoA), EC 1.1.1.n12, 4.2.1.119
   3-hydroxyoctadecanoyl-CoA + NAD => 3-oxooctadecanoyl-CoA + H+ + NADH  (peroxisome)
   Genes: FOX2 [G8BWA6_TETPH]

722. 2-enoyl-CoA hydratase (3-hydroxyhexacosanoyl-CoA), EC 1.1.1.n12, 4.2.1.119
   H2O + trans-hexacos-2-enoyl-CoA => (S)-3-hydroxyhexacosanoyl-CoA  (peroxisome)
   Genes: FOX2 [G8BWA6_TETPH]

723. 3-hydroxyacyl-CoA dehydrogenase (3-oxohexacosanoyl-CoA), EC 1.1.1.n12, 4.2.1.119
   (S)-3-hydroxyhexacosanoyl-CoA + NAD => 3-oxohexacosanoyl-CoA + H+ + NADH  (peroxisome)
   Genes: FOX2 [G8BWA6_TETPH]

724. 2-enoyl-CoA hydratase (3-hydroxybutanoyl-CoA), EC 1.1.1.n12, 4.2.1.119
   H2O + but-2-enoyl-CoA => (R)-3-hydroxybutanoyl-CoA  (peroxisome)
   Genes: FOX2 [G8BWA6_TETPH]

725. 3-hydroxyacyl-CoA dehydrogenase (3-oxobutanoyl-CoA), EC 1.1.1.n12, 4.2.1.119
   NAD + (R)-3-hydroxybutanoyl-CoA => H+ + NADH + acetoacetyl-CoA  (peroxisome)
   Genes: FOX2 [G8BWA6_TETPH]

726. 2-enoyl-CoA hydratase (3-hydroxyhexanoyl-CoA), EC 1.1.1.n12, 4.2.1.119
   H2O + trans-hex-2-enoyl-CoA => (R)-3-hydroxyhexanoyl-CoA  (peroxisome)
   Genes: FOX2 [G8BWA6_TETPH]

727. 3-hydroxyacyl-CoA dehydrogenase (3-oxohexanoyl-CoA), EC 1.1.1.n12, 4.2.1.119
   NAD + (R)-3-hydroxyhexanoyl-CoA => H+ + NADH + 3-oxohexanoyl-CoA  (peroxisome)
   Genes: FOX2 [G8BWA6_TETPH]

728. 2-enoyl-CoA hydratase (3-hydroxyoctanoyl-CoA), EC 1.1.1.n12, 4.2.1.119
   H2O + trans-oct-2-enoyl-CoA => (R)-3-hydroxyoctanoyl-CoA  (peroxisome)
   Genes: FOX2 [G8BWA6_TETPH]

729. 3-hydroxyacyl-CoA dehydrogenase (3-oxooctanoyl-CoA), EC 1.1.1.n12, 4.2.1.119
   NAD + (R)-3-hydroxyoctanoyl-CoA => H+ + NADH + 3-oxooctanoyl-CoA  (peroxisome)
   Genes: FOX2 [G8BWA6_TETPH]

730. 2-enoyl-CoA hydratase (3-hydroxyicosanoyl-CoA), EC 1.1.1.n12, 4.2.1.119
   H2O + trans-icos-2-enoyl-CoA => (R)-3-hydroxyicosanoyl-CoA  (peroxisome)
   Genes: FOX2 [G8BWA6_TETPH]

731. 3-hydroxyacyl-CoA dehydrogenase (3-oxoicosanoyl-CoA), EC 1.1.1.n12, 4.2.1.119
   NAD + (R)-3-hydroxyicosanoyl-CoA => H+ + NADH + 3-oxoicosanoyl-CoA  (peroxisome)
   Genes: FOX2 [G8BWA6_TETPH]

732. 2-enoyl-CoA hydratase (3-hydroxydocosanoyl-CoA), EC 1.1.1.n12, 4.2.1.119
   H2O + trans-docos-2-enoyl-CoA => (R)-3-hydroxydocosanoyl-CoA  (peroxisome)
   Genes: FOX2 [G8BWA6_TETPH]

733. 3-hydroxyacyl-CoA dehydrogenase (3-oxodocosanoyl-CoA), EC 1.1.1.n12, 4.2.1.119
   NAD + (R)-3-hydroxydocosanoyl-CoA => H+ + NADH + 3-oxodocosanoyl-CoA  (peroxisome)
   Genes: FOX2 [G8BWA6_TETPH]

734. 2-enoyl-CoA hydratase (3-hydroxytetracosanoyl-CoA), EC 1.1.1.n12, 4.2.1.119
   H2O + trans-tetracos-2-enoyl-CoA => (R)-3-hydroxytetracosanoyl-CoA  (peroxisome)
   Genes: FOX2 [G8BWA6_TETPH]

735. 3-hydroxyacyl-CoA dehydrogenase (3-oxotetracosanoyl-CoA), EC 1.1.1.n12, 4.2.1.119
   NAD + (R)-3-hydroxytetracosanoyl-CoA => H+ + NADH + 3-oxotetracosanoyl-CoA  (peroxisome)
   Genes: FOX2 [G8BWA6_TETPH]

736. 2-enoyl-CoA hydratase (3-hydroxy-cis-hexadec-9-enoyl-CoA), EC 1.1.1.n12, 4.2.1.119
   H2O + trans-2,cis-9-hexadecadienoyl-CoA => (R)-3-hydroxy-cis-hexadec-9-enoyl-CoA  (peroxisome)
   Genes: FOX2 [G8BWA6_TETPH]

737. 3-hydroxyacyl-CoA dehydrogenase (3-oxo-cis-hexadec-9-enoyl-CoA), EC 1.1.1.n12, 4.2.1.119
   NAD + (R)-3-hydroxy-cis-hexadec-9-enoyl-CoA => H+ + NADH + 3-oxo-cis-hexadec-9-enoyl-CoA  (peroxisome)
   Genes: FOX2 [G8BWA6_TETPH]

738. 2-enoyl-CoA hydratase (3-hydroxy-cis-tetradec-7-enoyl-CoA), EC 1.1.1.n12, 4.2.1.119
   H2O + trans-2,cis-7-tetradecadienoyl-CoA => (R)-3-hydroxy-cis-tetradec-7-enoyl-CoA  (peroxisome)
   Genes: FOX2 [G8BWA6_TETPH]

739. 3-hydroxyacyl-CoA dehydrogenase (3-oxo-cis-tetradec-7-enoyl-CoA), EC 1.1.1.n12, 4.2.1.119
   NAD + (R)-3-hydroxy-cis-tetradec-7-enoyl-CoA => H+ + NADH + 3-oxo-cis-tetradec-7-enoyl-CoA  (peroxisome)
   Genes: FOX2 [G8BWA6_TETPH]

740. 2-enoyl-CoA hydratase (3-hydroxy-cis-dodec-5-enoyl-CoA), EC 1.1.1.n12, 4.2.1.119
   H2O + trans-2,cis-5-dodecadienoyl-CoA => (R)-3-hydroxy-cis-dodec-5-enoyl-CoA  (peroxisome)
   Genes: FOX2 [G8BWA6_TETPH]

741. 3-hydroxyacyl-CoA dehydrogenase (3-oxo-cis-dodec-5-enoyl-CoA), EC 1.1.1.n12, 4.2.1.119
   NAD + (R)-3-hydroxy-cis-dodec-5-enoyl-CoA => H+ + NADH + 3-oxo-cis-dodec-5-enoyl-CoA  (peroxisome)
   Genes: FOX2 [G8BWA6_TETPH]

742. 2-enoyl-CoA hydratase (3-hydroxy-cis-octadec-9-enoyl-CoA), EC 1.1.1.n12, 4.2.1.119
   H2O + trans-2,cis-9-octadecadienoyl-CoA => (R)-3-hydroxy-cis-octadec-9-enoyl-CoA  (peroxisome)
   Genes: FOX2 [G8BWA6_TETPH]

743. 3-hydroxyacyl-CoA dehydrogenase (3-oxo-cis-octadec-9-enoyl-CoA), EC 1.1.1.n12, 4.2.1.119
   NAD + (R)-3-hydroxy-cis-octadec-9-enoyl-CoA => H+ + NADH + 3-oxo-cis-octadec-9-enoyl-CoA  (peroxisome)
   Genes: FOX2 [G8BWA6_TETPH]

744. 2-enoyl-CoA hydratase (3-hydroxy-cis-hexadec-7-enoyl-CoA), EC 1.1.1.n12, 4.2.1.119
   H2O + trans-2,cis-7-hexadecadienoyl-CoA => (R)-3-hydroxy-cis-hexadec-7-enoyl-CoA  (peroxisome)
   Genes: FOX2 [G8BWA6_TETPH]

745. 3-hydroxyacyl-CoA dehydrogenase (3-oxo-cis-hexadec-7-enoyl-CoA), EC 1.1.1.n12, 4.2.1.119
   NAD + (R)-3-hydroxy-cis-hexadec-7-enoyl-CoA => H+ + NADH + 3-oxo-cis-hexadec-7-enoyl-CoA  (peroxisome)
   Genes: FOX2 [G8BWA6_TETPH]

746. 2-enoyl-CoA hydratase (3-hydroxy-cis-tetradec-5-enoyl-CoA), EC 1.1.1.n12, 4.2.1.119
   H2O + trans-2,cis-5-tetradecadienoyl-CoA => (R)-3-hydroxy-cis-tetradec-5-enoyl-CoA  (peroxisome)
   Genes: FOX2 [G8BWA6_TETPH]

747. 3-hydroxyacyl-CoA dehydrogenase (3-oxo-cis-tetradec-5-enoyl-CoA), EC 1.1.1.n12, 4.2.1.119
   NAD + (R)-3-hydroxy-cis-tetradec-5-enoyl-CoA => H+ + NADH + 3-oxo-cis-tetradec-5-enoyl-CoA  (peroxisome)
   Genes: FOX2 [G8BWA6_TETPH]